Vesicle trafficking > endocytic trafficking > Retromer-mediated protein recycling > regulatory factor (SNX2)
Trochodendron aralioides, MapMan bin assignment (PLAZA 5.0)

Identifier: 22.4.2.3
Parent bin: Vesicle trafficking > endocytic trafficking > Retromer-mediated protein recycling

Genes assigned to this bin (4):
- TAR633G1702
- TAR623G0752
- TAR369G0005
- TAR636G3609
